C5-Branched dibasic acid metabolism - Minicystis rosea
KEGG pathway mrm00660
Organism: Minicystis rosea (Prokaryotes > Bacteria > Myxococcota > Minicystis)
Derived from the reference map by orthology, which does not show that the pathway is active here.
Class: Metabolism > Carbohydrate metabolism

Reactions:
- (R)-2-Methylmalate <=> 2-Methylmaleate. (R)-2-Methylmalate <=> 2-Methylmaleate + H2O (R03896, EC 4.2.1.35). Catalysed by 3-isopropylmalate/(R)-2-methylmalate dehydratase large subunit: A7982_09559.
- 2-Methylmaleate <=> D-erythro-3-Methylmalate. 2-Methylmaleate + H2O <=> D-erythro-3-Methylmalate (R03898, EC 4.2.1.35). Catalysed by 3-isopropylmalate/(R)-2-methylmalate dehydratase large subunit: A7982_09559.
- D-erythro-3-Methylmalate <=> 2-Oxobutanoate. 2-Oxobutanoate + CO2 + NADH + H+ <=> D-erythro-3-Methylmalate + NAD+ (R00994, EC 1.1.1.85). Catalysed by 3-isopropylmalate dehydrogenase: A7982_09221.
- Pyruvate => (S)-2-Acetolactate. (S)-2-Acetolactate + CO2 <=> 2 Pyruvate (R00226, EC 2.2.1.6). Catalysed by acetolactate synthase I/II/III large subunit: A7982_04986, A7982_00170, A7982_01282, A7982_07818, A7982_03403.
- L-erythro-3-Methylmalyl-CoA <=> 2-Methylfumaryl-CoA. L-erythro-3-Methylmalyl-CoA <=> 2-Methylfumaryl-CoA + H2O (R05076, EC 4.2.1.148). Catalysed by 2-methylfumaryl-CoA hydratase: A7982_10445.
- Itaconate <=> Itaconyl-CoA. ATP + Itaconate + CoA <=> ADP + Orthophosphate + Itaconyl-CoA (R02404, EC 6.2.1.5). Catalysed by succinyl-CoA synthetase alpha subunit: A7982_08794; succinyl-CoA synthetase beta subunit: A7982_08795.
